A KEGG organism pathway
Organism: Pendulispora rubella (Prokaryotes > Bacteria > Myxococcota > Pendulispora)
Genes are placed on KEGG's reference pathway by orthology. The organism may not use every step.

Reaction sequence 1
1. L-Glutamate => L-Glutamyl-tRNA(Glu). tRNA(Glu) + L-Glutamate + ATP <=> L-Glutamyl-tRNA(Glu) + Diphosphate + AMP (R05578, EC 6.1.1.17). Catalysed by glutamyl-tRNA synthetase: gltX (LVJ94_42235), gluQRS (LVJ94_45580).
2. L-Glutamyl-tRNA(Glu) => (S)-4-Amino-5-oxopentanoate. L-Glutamyl-tRNA(Glu) + NADPH + H+ <=> (S)-4-Amino-5-oxopentanoate + tRNA(Glu) + NADP+ (R04109, EC 1.2.1.70). Catalysed by glutamyl-tRNA reductase: hemA (LVJ94_40855).
3. (S)-4-Amino-5-oxopentanoate => 5-Aminolevulinate. 5-Aminolevulinate <=> (S)-4-Amino-5-oxopentanoate (R02272, EC 5.4.3.8). Catalysed by glutamate-1-semialdehyde 2,1-aminomutase: hemL (LVJ94_09100), LVJ94_10610, LVJ94_14280, LVJ94_25485.
4. 5-Aminolevulinate => Porphobilinogen. 2 5-Aminolevulinate <=> Porphobilinogen + 2 H2O (R00036, EC 4.2.1.24). Catalysed by porphobilinogen synthase: hemB (LVJ94_35490), hemB (LVJ94_49995).
5. Porphobilinogen => Hydroxymethylbilane. 4 Porphobilinogen + H2O <=> Hydroxymethylbilane + 4 Ammonia (R00084, EC 2.5.1.61). Catalysed by hydroxymethylbilane synthase: hemC (LVJ94_40850).
6. Hydroxymethylbilane => Uroporphyrinogen III. Hydroxymethylbilane <=> Uroporphyrinogen III + H2O (R03165, EC 4.2.1.75). Catalysed by uroporphyrinogen-III synthase: LVJ94_11140; uroporphyrinogen III methyltransferase / synthase: LVJ94_35485.
7. Uroporphyrinogen III => Coproporphyrinogen III. Uroporphyrinogen III <=> Coproporphyrinogen III + 4 CO2 (R03197, EC 4.1.1.37). Catalysed by uroporphyrinogen decarboxylase: hemE (LVJ94_12955).
8. Coproporphyrinogen III => Protoporphyrinogen IX. Coproporphyrinogen III + 2 S-Adenosyl-L-methionine <=> Protoporphyrinogen IX + 2 CO2 + 2 L-Methionine + 2 5'-Deoxyadenosine (R06895, EC 1.3.98.3). Catalysed by oxygen-independent coproporphyrinogen III oxidase: LVJ94_01055.
9. Protoporphyrinogen IX => Protoporphyrin. Protoporphyrinogen IX + 3 Oxygen <=> Protoporphyrin + 3 Hydrogen peroxide (R03222, EC 1.3.3.4). Catalysed by protoporphyrinogen/coproporphyrinogen III oxidase: hemG (LVJ94_12965). Alternatively: Protoporphyrinogen IX + 3 Acceptor <=> Protoporphyrin + 3 Reduced acceptor (R12605, EC 1.3.99.-). Catalysed by protoporphyrinogen IX oxidase: LVJ94_10735.
10. Protoporphyrin => Heme. Protoporphyrin + Fe2+ <=> Heme + 2 H+ (R00310, EC 4.98.1.1). Catalysed by protoporphyrin/coproporphyrin ferrochelatase: hemH (LVJ94_12960).

Reaction sequence 2
1. Cob(II)yrinate a,c diamide => Adenosyl cobyrinate a,c diamide. 2 ATP + 2 Cob(II)yrinate a,c diamide + [Reduced NADPH---hemoprotein reductase] <=> 2 Triphosphate + 2 Adenosyl cobyrinate a,c diamide + [Oxidized NADPH---hemoprotein reductase] (R12184, EC 2.5.1.17). Catalysed by cob(I)alamin adenosyltransferase: LVJ94_36050; cob(I)alamin adenosyltransferase: cobO (LVJ94_52010).
2. Adenosyl cobyrinate a,c diamide => Adenosyl cobyrinate hexaamide. Adenosyl cobyrinate a,c diamide + 4 L-Glutamine + 4 ATP + 4 H2O <=> Adenosyl cobyrinate hexaamide + 4 L-Glutamate + 4 Orthophosphate + 4 ADP (R05225, EC 6.3.5.10). Catalysed by adenosylcobyric acid synthase: LVJ94_52040.
3. Adenosyl cobyrinate hexaamide => Adenosyl cobinamide. ATP + Adenosyl cobyrinate hexaamide + (R)-1-Aminopropan-2-ol <=> ADP + Orthophosphate + Adenosyl cobinamide (R07302, EC 6.3.1.10). Catalysed by adenosylcobinamide-phosphate synthase: cbiB (LVJ94_52030).
4. Adenosyl cobinamide => Adenosyl cobinamide phosphate. Adenosyl cobinamide + ATP <=> Adenosyl cobinamide phosphate + ADP (R05221, EC 2.7.1.156). Catalysed by adenosylcobinamide kinase / adenosylcobinamide-phosphate guanylyltransferase: cobU (LVJ94_52025). Alternatively: Adenosyl cobinamide + GTP <=> Adenosyl cobinamide phosphate + GDP (R06558, EC 2.7.1.156). Catalysed by adenosylcobinamide kinase / adenosylcobinamide-phosphate guanylyltransferase: cobU.
Alternative to steps 3-4: Adenosyl cobyrinate hexaamide => Adenosyl cobinamide phosphate. Adenosyl cobyrinate hexaamide + D-1-Aminopropan-2-ol O-phosphate + ATP <=> Adenosyl cobinamide phosphate + ADP + Orthophosphate (R06529, EC 6.3.1.10). Catalysed by adenosylcobinamide-phosphate synthase: cbiB.
5. Adenosyl cobinamide phosphate => Adenosine-GDP-cobinamide. Adenosyl cobinamide phosphate + GTP <=> Adenosine-GDP-cobinamide + Diphosphate (R05222, EC 2.7.7.62). Catalysed by adenosylcobinamide kinase / adenosylcobinamide-phosphate guanylyltransferase: cobU.
6. New starting compound: Dimethylbenzimidazole => N1-(5-Phospho-alpha-D-ribosyl)-5,6-dimethylbenzimidazole. Nicotinate D-ribonucleotide + Dimethylbenzimidazole <=> Nicotinate + N1-(5-Phospho-alpha-D-ribosyl)-5,6-dimethylbenzimidazole + H+ (R04148, EC 2.4.2.21). Catalysed by nicotinate-nucleotide--dimethylbenzimidazole phosphoribosyltransferase: cobT (LVJ94_52045).
7. N1-(5-Phospho-alpha-D-ribosyl)-5,6-dimethylbenzimidazole => alpha-Ribazole. N1-(5-Phospho-alpha-D-ribosyl)-5,6-dimethylbenzimidazole + H2O <=> alpha-Ribazole + Orthophosphate (R04594, EC 3.1.3.73). Catalysed by alpha-ribazole phosphatase: LVJ94_51940.
8. Adenosine-GDP-cobinamide + alpha-Ribazole => Cobamide coenzyme. Cobamide coenzyme + GMP <=> Adenosine-GDP-cobinamide + alpha-Ribazole (R05223, EC 2.7.8.26). Catalysed by adenosylcobinamide-GDP ribazoletransferase: LVJ94_51935.

Reaction sequence 3 (genes listed for only part of it)
1. Uroporphyrinogen III => Precorrin 2. 2 S-Adenosyl-L-methionine + Uroporphyrinogen III <=> 2 S-Adenosyl-L-homocysteine + Precorrin 2 (R03194, EC 2.1.1.107). Catalysed by uroporphyrin-III C-methyltransferase: cobA (LVJ94_11020); uroporphyrinogen III methyltransferase / synthase: LVJ94_35485.
2. Precorrin 2 => Sirohydrochlorin. Precorrin 2 + NAD+ <=> Sirohydrochlorin + NADH + H+ (R03947, EC 1.3.1.76). Catalysed by precorrin-2 dehydrogenase: LVJ94_11050.
3. Sirohydrochlorin => Cobalt-sirohydrochlorin. Sirohydrochlorin + Cobalt ion <=> Cobalt-sirohydrochlorin + 2 H+ (R05807, EC 4.99.1.3). Catalysed by sirohydrochlorin cobaltochelatase: LVJ94_51945.
4. Cobalt-sirohydrochlorin => Cobalt-factor III. Cobalt-sirohydrochlorin + S-Adenosyl-L-methionine <=> Cobalt-factor III + S-Adenosyl-L-homocysteine (R05808, EC 2.1.1.151). Catalysed by precorrin-2/cobalt-factor-2 C20-methyltransferase: cobI (LVJ94_51985).
5. Cobalt-factor III => Cobalt-precorrin 4. S-Adenosyl-L-methionine + Cobalt-factor III + Reduced acceptor <=> S-Adenosyl-L-homocysteine + Cobalt-precorrin 4 + Acceptor (R11580, EC 2.1.1.272). Catalysed by precorrin-3B C17-methyltransferase / cobalt-factor III methyltransferase: cobJ (LVJ94_51995).
6. Cobalt-precorrin 4 => Cobalt-precorrin 5A. Cobalt-precorrin 4 + S-Adenosyl-L-methionine <=> Cobalt-precorrin 5A + S-Adenosyl-L-homocysteine (R05810, EC 2.1.1.271). Catalysed by precorrin-4/cobalt-precorrin-4 C11-methyltransferase: cobM (LVJ94_52005).
7. Cobalt-precorrin 5A => Cobalt-precorrin 5B. Cobalt-precorrin 5A + H2O <=> Cobalt-precorrin 5B + Acetaldehyde (R07772, EC 3.7.1.12). Catalysed by cobalt-precorrin 5A hydrolase: LVJ94_51990.
8. Cobalt-precorrin 5B => Cobalt-precorrin 6. Cobalt-precorrin 5B + S-Adenosyl-L-methionine <=> Cobalt-precorrin 6 + S-Adenosyl-L-homocysteine (R07773, EC 2.1.1.195). Catalysed by cobalt-precorrin-5B (C1)-methyltransferase: LVJ94_51970.
9. Cobalt-precorrin 6 => Cobalt-dihydro-precorrin 6. Reaction R05812. No gene is listed for this step.
10. Cobalt-dihydro-precorrin 6 => Cobalt-precorrin 7. Cobalt-dihydro-precorrin 6 + S-Adenosyl-L-methionine <=> Cobalt-precorrin 7 + S-Adenosyl-L-homocysteine + CO2 (R07774, EC 2.1.1.196). Catalysed by precorrin-6B C5,15-methyltransferase / cobalt-precorrin-6B C5,C15-methyltransferase: cbiE (LVJ94_51980).
11. Cobalt-precorrin 7 => Cobalt-precorrin 8. Cobalt-precorrin 7 + S-Adenosyl-L-methionine <=> Cobalt-precorrin 8 + S-Adenosyl-L-homocysteine (R07775, EC 2.1.1.289). Catalysed by precorrin-6B C5,15-methyltransferase / cobalt-precorrin-6B C5,C15-methyltransferase: cbiE.
12. Cobalt-precorrin 8 <=> Cobyrinate (R05814, EC 5.4.99.60). Catalysed by precorrin-8X/cobalt-precorrin-8 methylmutase: LVJ94_51975.
13. Cobyrinate => Cob(II)yrinate a,c diamide. Cobyrinate + 2 L-Glutamine + 2 ATP + 2 H2O <=> Cob(II)yrinate a,c diamide + 2 L-Glutamate + 2 ADP + 2 Orthophosphate (R05815, EC 6.3.5.11). Catalysed by cobyrinic acid a,c-diamide synthase: LVJ94_52015.

Reaction sequence 4 (genes listed for only part of it)
1. L-Glutamyl-tRNA(Glu) => (S)-4-Amino-5-oxopentanoate. Reaction R04109 (hemA), as in step 2 of reaction sequence 1.
2. (S)-4-Amino-5-oxopentanoate => 5-Aminolevulinate. Reaction R02272 (hemL, LVJ94_10610, LVJ94_14280, LVJ94_25485), as in step 3 of reaction sequence 1.
3. 5-Aminolevulinate => Porphobilinogen. Reaction R00036 (hemB), as in step 4 of reaction sequence 1.
4. Porphobilinogen => Hydroxymethylbilane. Reaction R00084 (hemC), as in step 5 of reaction sequence 1.
5. Hydroxymethylbilane => Uroporphyrinogen III. Reaction R03165 (LVJ94_11140, LVJ94_35485), as in step 6 of reaction sequence 1.
6. Uroporphyrinogen III => Coproporphyrinogen III. Reaction R03197 (hemE), as in step 7 of reaction sequence 1.
7. Coproporphyrinogen III => Coproporphyrin III. Coproporphyrinogen III + 3 Oxygen <=> Coproporphyrin III + 3 Hydrogen peroxide (R04178, EC 1.3.3.15). Catalysed by protoporphyrinogen/coproporphyrinogen III oxidase: hemG.
8. Coproporphyrin III => Fe-coproporphyrin III. Fe-coproporphyrin III + 2 H+ <=> Coproporphyrin III + Fe2+ (R11329, EC 4.99.1.9). Catalysed by protoporphyrin/coproporphyrin ferrochelatase: hemH.
9. Fe-coproporphyrin III => Heme. Reaction R11522. No gene is listed for this step.

Reaction sequence 5 (genes listed for only part of it)
1. Uroporphyrinogen III => Precorrin 2. Reaction R03194 (cobA, LVJ94_35485), as in step 1 of reaction sequence 3.
2. Precorrin 2 => Precorrin 3A. S-Adenosyl-L-methionine + Precorrin 2 <=> S-Adenosyl-L-homocysteine + Precorrin 3A + H+ (R03948, EC 2.1.1.130). Catalysed by precorrin-2/cobalt-factor-2 C20-methyltransferase: cobI.
3. Precorrin 3A => Precorrin 3B. Reaction R05217. No gene is listed for this step.
4. Precorrin 3B => Precorrin 4. S-Adenosyl-L-methionine + Precorrin 3B <=> S-Adenosyl-L-homocysteine + Precorrin 4 (R05180, EC 2.1.1.131). Catalysed by precorrin-3B C17-methyltransferase / cobalt-factor III methyltransferase: cobJ.
5. Precorrin 4 => Precorrin 5. S-Adenosyl-L-methionine + Precorrin 4 <=> S-Adenosyl-L-homocysteine + Precorrin 5 (R05181, EC 2.1.1.133). Catalysed by precorrin-4/cobalt-precorrin-4 C11-methyltransferase: cobM.
6. Precorrin 5 => Precorrin 6X. Reaction R05219. No gene is listed for this step.
7. Precorrin 6X => Precorrin 6Y. Reaction R05150. No gene is listed for this step.
8. Precorrin 6Y => Precorrin 8X. 2 S-Adenosyl-L-methionine + Precorrin 6Y <=> 2 S-Adenosyl-L-homocysteine + Precorrin 8X + CO2 (R05149, EC 2.1.1.132). Catalysed by precorrin-6B C5,15-methyltransferase / cobalt-precorrin-6B C5,C15-methyltransferase: cbiE.
9. Precorrin 8X <=> Hydrogenobyrinate (R05177, EC 5.4.99.61). Catalysed by precorrin-8X/cobalt-precorrin-8 methylmutase: LVJ94_51975.
10. Hydrogenobyrinate => Hydrogenobyrinate a,c diamide. Hydrogenobyrinate + 2 L-Glutamine + 2 ATP + 2 H2O <=> Hydrogenobyrinate a,c diamide + 2 Orthophosphate + 2 L-Glutamate + 2 ADP (R05224, EC 6.3.5.9). Catalysed by cobyrinic acid a,c-diamide synthase: LVJ94_52015.
11. Hydrogenobyrinate a,c diamide => Cob(II)yrinate a,c diamide. Reaction R05227. No gene is listed for this step.

Further reactions
Cob(I)yrinate a,c diamide => Adenosyl cobyrinate a,c diamide. Cob(I)yrinate a,c diamide + ATP <=> Adenosyl cobyrinate a,c diamide + Triphosphate (R05220, EC 2.5.1.17). Catalysed by cob(I)alamin adenosyltransferase: LVJ94_36050; cob(I)alamin adenosyltransferase: cobO.
Uroporphyrinogen I => Coproporphyrinogen I. Uroporphyrinogen I <=> Coproporphyrinogen I + 4 CO2 (R04972, EC 4.1.1.37). Catalysed by uroporphyrinogen decarboxylase: hemE.
Fe2+ => Fe3+. Oxygen + 4 Fe2+ + 4 H+ <=> 4 Fe3+ + 2 H2O (R00078, EC 1.16.3.1). Catalysed by bacterioferritin: bfr (LVJ94_31030).
Heme => Heme O. Heme + H2O + trans,trans-Farnesyl diphosphate <=> Heme O + Diphosphate (R07411, EC 2.5.1.141). Catalysed by heme o synthase: cyoE (LVJ94_09285).
Heme O => Heme A. Heme O + H2O + 2 Acceptor <=> Heme A + 2 Reduced acceptor (R07412, EC 1.17.99.9). Catalysed by heme a synthase: LVJ94_00210.
Cob(I)alamin => Cobamide coenzyme. ATP + Cob(I)alamin <=> Triphosphate + Cobamide coenzyme (R01492, EC 2.5.1.17). Catalysed by cob(I)alamin adenosyltransferase: LVJ94_36050; cob(I)alamin adenosyltransferase: cobO.
L-Threonine O-3-phosphate => D-1-Aminopropan-2-ol O-phosphate. L-Threonine O-3-phosphate <=> D-1-Aminopropan-2-ol O-phosphate + CO2 (R06530, EC 4.1.1.81). Catalysed by threonine-phosphate decarboxylase: LVJ94_52035.
Cobinamide => Adenosyl cobinamide. ATP + Cobinamide <=> Triphosphate + Adenosyl cobinamide (R07268, EC 2.5.1.17). Catalysed by cob(I)alamin adenosyltransferase: LVJ94_36050; cob(I)alamin adenosyltransferase: cobO.

The pathway described above: Porphyrin metabolism - Pendulispora rubella
KEGG pathway prue00860
Class: Metabolism > Metabolism of cofactors and vitamins

Modules complete in this genome
Heme biosynthesis, plants and bacteria, glutamate => heme (M00121)
Cobalamin biosynthesis, cobyrinate a,c-diamide => cobalamin (M00122)
